Organism: Actinomyces massiliensis F0489. Proteins placed by automatic annotation (unreviewed entries).

Sub-pathway: dUMP from dCTP
Step 1 of 1: dCTP deaminase (dUMP-forming) (EC 3.5.4.30). Genes: dcd (HMPREF1318_2902, J0NK02)
  dCTP + 2 H2O = dUMP + NH4(+) + diphosphate [RHEA:19205]

Pathway: dUMP biosynthesis (pyrimidine metabolism) in Actinomyces massiliensis F0489.
